PDGFRA
Organism: Bos taurus

Ligands in cell-cell communication lists:
- PDGFA (Platelet-derived growth factor subunit A): listed by ConnectomeDB2025; inferred from the human pair; PMID 2544881
- PDGFB: listed by ConnectomeDB2025; inferred from the human pair; PMID 2544881
- PDGFC: listed by ConnectomeDB2025; inferred from the human pair; PMID 10806482, 11297552